Pantothenate and CoA biosynthesis - Hylemonella gracilis
KEGG pathway hgr00770
Organism: Hylemonella gracilis (Prokaryotes > Bacteria > Betaproteobacteria > Hylemonella)
The steps and any description are KEGG's general ones. This genome's genes are matched to them by orthology.
Class: Metabolism > Metabolism of cofactors and vitamins

## Coenzyme A biosynthesis, pantothenate => CoA (module M00120, complete in this genome)
1. Pantothenate => D-4'-Phosphopantothenate. ATP + Pantothenate <=> ADP + D-4'-Phosphopantothenate (R03018, EC 2.7.1.33). Catalysed by type III pantothenate kinase: DW355_01280.
2. D-4'-Phosphopantothenate => (R)-4'-Phosphopantothenoyl-L-cysteine. CTP + D-4'-Phosphopantothenate + L-Cysteine <=> CMP + Diphosphate + (R)-4'-Phosphopantothenoyl-L-cysteine (R04231, EC 6.3.2.5). Catalysed by phosphopantothenoylcysteine decarboxylase / phosphopantothenate---cysteine ligase: coaBC (DW355_14520).
3. (R)-4'-Phosphopantothenoyl-L-cysteine => Pantetheine 4'-phosphate. (R)-4'-Phosphopantothenoyl-L-cysteine <=> Pantetheine 4'-phosphate + CO2 (R03269, EC 4.1.1.36). Catalysed by phosphopantothenoylcysteine decarboxylase / phosphopantothenate---cysteine ligase: coaBC.
4. Pantetheine 4'-phosphate <=> Dephospho-CoA. ATP + Pantetheine 4'-phosphate <=> Diphosphate + Dephospho-CoA (R03035, EC 2.7.7.3). Catalysed by pantetheine-phosphate adenylyltransferase: DW355_00625.
5. Dephospho-CoA => CoA. ATP + Dephospho-CoA <=> ADP + CoA (R00130, EC 2.7.1.24). Catalysed by dephospho-CoA kinase: DW355_06535.

## Pantothenate biosynthesis, valine/L-aspartate => pantothenate (module M00119, partly present)
1. L-Valine <=> 3-Methyl-2-oxobutanoic acid. L-Valine + 2-Oxoglutarate <=> 3-Methyl-2-oxobutanoic acid + L-Glutamate (R01214, EC 2.6.1.42). Catalysed by branched-chain amino acid aminotransferase: DW355_02995.
2. 3-Methyl-2-oxobutanoic acid => 2-Dehydropantoate. 5,10-Methylenetetrahydrofolate + 3-Methyl-2-oxobutanoic acid + H2O <=> Tetrahydrofolate + 2-Dehydropantoate (R01226, EC 2.1.2.11). Catalysed by 3-methyl-2-oxobutanoate hydroxymethyltransferase: panB (DW355_17445).
3. 2-Dehydropantoate <=> (R)-Pantoate. (R)-Pantoate + NADP+ <=> 2-Dehydropantoate + NADPH + H+ (R02472, EC 1.1.1.169). Catalysed by 2-dehydropantoate 2-reductase: DW355_02130, DW355_03030, DW355_12735, DW355_15350.
4. New starting compound: L-Aspartate => beta-Alanine. Reaction R00489. No gene is listed for this step.
5. (R)-Pantoate + beta-Alanine => Pantothenate. ATP + (R)-Pantoate + beta-Alanine <=> AMP + Diphosphate + Pantothenate (R02473, EC 6.3.2.1). Catalysed by pantoate--beta-alanine ligase: DW355_17450.

## Further reactions
* 3-Aminopropanal => beta-Alanine. 3-Aminopropanal + NAD+ + H2O <=> beta-Alanine + NADH + H+ (R00904, EC 1.2.1.3). Catalysed by aldehyde dehydrogenase (NAD+): DW355_08960.
* CoA + Apo-[acyl-carrier protein] => Acyl-carrier protein + Adenosine 3',5'-bisphosphate. CoA + Apo-[acyl-carrier protein] <=> Adenosine 3',5'-bisphosphate + Acyl-carrier protein (R01625, EC 2.7.8.7). Catalysed by holo-[acyl-carrier protein] synthase: DW355_09330.
* Pyruvate => (S)-2-Acetolactate. (S)-2-Acetolactate + CO2 <=> 2 Pyruvate (R00226, EC 2.2.1.6). Catalysed by acetolactate synthase I/II/III large subunit: DW355_15545; acetolactate synthase I/III small subunit: DW355_15540.
* (S)-2-Acetolactate => (R)-2,3-Dihydroxy-3-methylbutanoate. (R)-2,3-Dihydroxy-3-methylbutanoate + NADP+ <=> (S)-2-Acetolactate + NADPH + H+ (R04439, EC 1.1.1.86). Catalysed by ketol-acid reductoisomerase: DW355_15535.
* (R)-2,3-Dihydroxy-3-methylbutanoate => 3-Methyl-2-oxobutanoic acid. (R)-2,3-Dihydroxy-3-methylbutanoate <=> 3-Methyl-2-oxobutanoic acid + H2O (R04441, EC 4.2.1.9). Catalysed by dihydroxy-acid dehydratase: DW355_13990, DW355_15435.
* 3-Ureidopropionate => beta-Alanine. 3-Ureidopropionate + H2O <=> beta-Alanine + CO2 + Ammonia (R00905, EC 3.5.1.6). Catalysed by beta-ureidopropionase / N-carbamoyl-L-amino-acid hydrolase: DW355_06275.
* Pantetheine => Pantetheine 4'-phosphate. ATP + Pantetheine <=> ADP + Pantetheine 4'-phosphate (R02971, EC 2.7.1.33). Catalysed by type III pantothenate kinase: DW355_01280.
* N-((R)-Pantothenoyl)-L-cysteine => (R)-4'-Phosphopantothenoyl-L-cysteine. ATP + N-((R)-Pantothenoyl)-L-cysteine <=> ADP + (R)-4'-Phosphopantothenoyl-L-cysteine (R04391, EC 2.7.1.33). Catalysed by type III pantothenate kinase: DW355_01280.

## Modules complete in this genome
* Valine/isoleucine biosynthesis, pyruvate => valine / 2-oxobutanoate => isoleucine (M00019)
* Coenzyme A biosynthesis, pantothenate => CoA (M00120)
